tetrahydrofolate biosynthesis II

Organism: Kalanchoe fedtschenkoi
Source: KfedtschenkoiCyc enzyme list, placed on PMN pathways by enzyme name (computationally predicted pathway/genome database)

Identifier: PWY-3742
Pathway class: Folate Biosynthesis
Evidence in the reference record: computational

Summary (from the reference record of this pathway):
General information: Tetrahydrofolate (vitamin B9) and its derivatives, commonly termed folates, are vital cofactors for enzymes mediating one-carbon-transfer reactions [PMID 9190084] [PMID 10785666]. Folates are involved in a wide range of key metabolic functions including the biosynthesis of methionine, purines, thymidylate and panthotenate. In plants folates are also involved in photorespiration, amino acid metabolism and chloroplastic protein biosynthesis [PMID 11960743] [PMID 12644692]. The fluxes through C1 pathways mediated by folates are especially high for methylated compounds such as the secondary metabolites lignin, alkaloids and betaines and for primary metabolites such as choline, pectine and chlorophyll [PMID 11337394]. Although the biosynthetic steps in microbial folate biosynthesis essentially mirror the plant variant several differences are noteworthy. In contrast to the bacteria pathway (superpathway of tetrahydrofolate biosynthesis and salvage) which predominantly takes place in the cytosol, the plant variant of tetrahydrofolate biosynthesis is split between three subcellular compartments [PMID 11960743]. Several plant enzymes involved in the tetrahydrofolate biosynthesis differ from their microbial counterparts with regard to functionality, regulation and composition [PMID 9190084] [PMID 14745019] [PMID 15500462]. Plants prefer the polyglutamylated forms of folates (compare folate polyglutamylation, folate polyglutamylation II) since the turnover rate of those compounds is markedly increased [PMID 9190084] and meets the high demands for folates as observed in plants [PMID 11960743]. In addition the conjugated forms of folate facilitate the retention of the vitamin within the cell and its subcellular compartments [PMID 1916088]. Bacteria, fungi, and plants synthesize folates de novo, but humans are unable to synthesize folate and need a dietary supply. Lack of folate is the most serious vitamin deficiency decease for humans and results in reduced DNA synthesis and cell division rate. Folates are, to a varying degree, all unstable, due to the oxidative cleavage into pteridine and pPABA glutamate moieties which is additionally promoted by light. The high demand for folate in fundamental metabolic processes and their chemical susceptibility to oxygen and light may be part of the difficulties to prevent folate deficiency even in highly developed countries and has aroused intensive research to genetically engineer the folate biosynthetic pathway. Special information: Folates are tripartite molecules and are made up of pterin, p-aminobenzoate (pABA) and glutamate moieties. In plants the pterin moiety is formed from GTP in the cytosol, which couples to pABA (synthesized in plastids) in mitochondria followed by subsequent glutamylation and reduction steps which may take place in cytosol, mitochondria and plastids [PMID 11960743] [PMID 11752472]. The one-carbon units are either attached to the N-5 of the pterin moiety, to the N-10 of the pAPA moiety or are brigded in between those two (e.g. 5,10-methenyl or methylene-THF). Increased efforts in research to unravel the plant folate biosynthesis have recently resulted in the cloning of the missing plant enzymes - aminodeoxychorismate synthase (ADCS) [PMID 14745019], aminodeoxychorismate lyase (ADC lyase) [PMID 15500462] and dihydroneopterin aldolase (DHN aldolase) [PMID 15107504] [PMID 15165863]completing the enzymatic steps in folate biosynthesis. In the pABA branch a reaction unique to plants has been identified, which reversibly converts pABA to its glucose ester by a cytosolic glucosyltransferase. It has been shown that most of the pAPA in plants exists as glucose ester. Although the physiological function of this reaction remains to be elucidated the glucose ester was proposed to be involved in storage and transportation processes of pAPA [PMID 12668665]. The complete set of folate enzymes is only present in mitochondria. However, the recent discovery that folylpolyglutamate synthases are present in cytosol, mitochondria and plastids with each of them encoded by a different gene in Arabidopsis thaliana [PMID 11752472] points to the fact that at least parts of the pathway can be carried out independently in those compartments. Interestingly, the enzyme hydrolyzing the polyglutamylated folates (γ-glutamyl hydrolase) has been found to be an extracellular enzyme in plants [PMID 8912628]. Consequently, the transport and exact conversion of folates and their derivatives within the different cell compartments and their regulation pattern remains to be clarified before successfully attempting the endeavor to genetically engineer this pathway.

Reaction steps:
1. GTP + H2O => H+ + formate + 7,8-dihydroneopterin 3'-triphosphate (EC 3.5.4.16; GTP-CYCLOHYDRO-I-RXN)
   enzyme: GTP cyclohydrolase I, encoded by Kaladp0053s0558, Kaladp0607s0055
2. 7,8-dihydroneopterin 3'-triphosphate + H2O => H+ + 7,8-dihydroneopterin 3'-phosphate + diphosphate (EC 3.6.1.67; H2NEOPTERINP3PYROPHOSPHOHYDRO-RXN)
   enzyme: dihydroneopterin triphosphate diphosphatase, encoded by Kaladp0543s0004, Kaladp0020s0183, Kaladp0079s0121
3. 7,8-dihydroneopterin 3'-phosphate + H2O => D-erythro-7,8-dihydroneopterin + phosphate (EC 3.6.1; DIHYDRONEOPTERIN-MONO-P-DEPHOS-RXN)
   no enzyme is linked to this step in the database
4. D-erythro-7,8-dihydroneopterin => glycolaldehyde + 6-(hydroxymethyl)-7,8-dihydropterin (EC 4.1.2.25; H2NEOPTERINALDOL-RXN)
   enzyme: dihydroneopterin aldolase, encoded by Kaladp0087s0186
5. 6-(hydroxymethyl)-7,8-dihydropterin + ATP => H+ + (7,8-dihydropterin-6-yl)methyl diphosphate + AMP (EC 2.7.6.3; H2PTERIDINEPYROPHOSPHOKIN-RXN)
   enzyme: 2-amino-4-hydroxy-6-hydroxymethyldihydropteridine diphosphokinase, encoded by Kaladp0024s0149
6. chorismate + L-glutamine => 4-amino-4-deoxychorismate + L-glutamate (EC 2.6.1.85; PABASYN-RXN)
   enzyme: 4-amino-4-deoxychorismate synthase, encoded by Kaladp0044s0033
7. 4-amino-4-deoxychorismate => H+ + 4-aminobenzoate + pyruvate (EC 4.1.3.38; ADCLY-RXN)
   enzyme: aminodeoxychorismate lyase, encoded by Kaladp0011s1081, Kaladp0099s0086, Kaladp0058s0089
8. (7,8-dihydropterin-6-yl)methyl diphosphate + 4-aminobenzoate => 7,8-dihydropteroate + diphosphate (EC 2.5.1.15; H2PTEROATESYNTH-RXN)
   enzyme: dihydropteroate synthase, encoded by Kaladp0024s0149
   follows step 5
9. L-glutamate + 7,8-dihydropteroate + ATP => H+ + 7,8-dihydrofolate monoglutamate + phosphate + ADP (EC 6.3.2.12; DIHYDROFOLATESYNTH-RXN)
   enzyme: dihydrofolate synthetase, encoded by Kaladp0006s0086
10. a 7,8-dihydrofolate + NADPH + H+ => a tetrahydrofolate + NADP+ (EC 1.5.1.3; DIHYDROFOLATEREDUCT-RXN)
   enzyme: dihydrofolate reductase, encoded by Kaladp0076s0011, Kaladp0076s0013, Kaladp0076s0014, Kaladp0024s0960, Kaladp0037s0395
11. a tetrahydrofolate + L-glutamate + ATP => a tetrahydrofolate + ADP + phosphate (EC 6.3.2.17; FOLYLPOLYGLUTAMATESYNTH-RXN)
   enzyme: folylpoly-alpha-glutamate synthetase, encoded by Kaladp0083s0078, Kaladp0496s0011, Kaladp0067s0008
12. 5,6,7,8-tetrahydrofolate + L-glutamate + ATP => 2 H+ + THF-L-glutamate + ADP + phosphate (EC 6.3.2.17; RXN-6102)
   enzyme: Tetrahydrofolate synthase, encoded by Kaladp0083s0078, Kaladp0496s0011, Kaladp0067s0008
   follows step 10
13. UDP-α-D-glucose + 4-aminobenzoate => p-aminobenzoate-β-D-glucopyranosyl ester + UDP (RXN-6142)
   no enzyme is linked to this step in the database
   follows step 7
14. a 5,10-methenyltetrahydrofolate + H2O <=> an N10-formyltetrahydrofolate + H+ (EC 3.5.4.9; METHENYLTHFCYCLOHYDRO-RXN)
   enzyme: methenyltetrahydrofolate cyclohydrolase, encoded by Kaladp0039s0097, Kaladp0093s0014, Kaladp0045s0282
15. an N10-formyltetrahydrofolate + ADP + phosphate <=> a tetrahydrofolate + ATP + formate (EC 6.3.4.3; FORMATETHFLIG-RXN)
   enzyme: formate:tetrahydropteroylpolyglutamate ligase, encoded by Kaladp0040s0090, Kaladp0037s0255

Genes (25): Kaladp0053s0558, Kaladp0607s0055, Kaladp0543s0004, Kaladp0020s0183, Kaladp0079s0121, Kaladp0087s0186, Kaladp0024s0149, Kaladp0044s0033, Kaladp0011s1081, Kaladp0099s0086, Kaladp0058s0089, Kaladp0006s0086, Kaladp0076s0011, Kaladp0076s0013, Kaladp0076s0014, Kaladp0024s0960, Kaladp0037s0395, Kaladp0083s0078, Kaladp0496s0011, Kaladp0067s0008, Kaladp0039s0097, Kaladp0093s0014, Kaladp0045s0282, Kaladp0040s0090, Kaladp0037s0255
